central pontine myelinolysis
Mus musculus, Rat Genome Database disease ontology annotations

A demyelination disease that is characterized by severe damage to the myelin sheath of the pons' nerve cells and has symptom acute paralysis, has symptom dysphagia, and has symptom dysarthria.

Identifier: DOID:636
Synonyms: central pontine myelinoclasis; extrapontine myelinoclases; extrapontine myelinoclasis; extrapontine myelinolysis; osmotic demyelination syndrome
Parent terms: is a demyelinating disease; is a Metabolic Brain Diseases
Evidence codes: ISO sequence orthology

Genes annotated directly (2):
- Aqp1 (aquaporin 1): ISO PMID:24252214
- Aqp4 (aquaporin 4): ISO PMID:24252214
